Organism: Natranaerobius thermophilus JW/NM-WN-LF. Proteins placed by automatic annotation (unreviewed entries).

Member: glycerol-3-phosphate dehydrogenase [NAD(P)(+)] (EC 1.1.1.94); glycerol-3-phosphate dehydrogenase (NAD(+)) (EC 1.1.1.8). Genes: gpsA (Nther_1628, B2A4M7)
  sn-glycerol 3-phosphate + NAD(+) = dihydroxyacetone phosphate + NADH + H(+) [RHEA:11092]
  sn-glycerol 3-phosphate + NADP(+) = dihydroxyacetone phosphate + NADPH + H(+) [RHEA:11096]

Pathway: glycerophospholipid metabolism (membrane lipid metabolism) in Natranaerobius thermophilus JW/NM-WN-LF.
